Pathway: Glutathione metabolism - Penicillium rubens
KEGG pathway pcs00480
Organism: Penicillium rubens (Eukaryotes > Fungi > Ascomycetes > Eurotiomycetes)
Genes are placed on KEGG's reference pathway by orthology. The organism may not use every step.
Class: Metabolism > Metabolism of other amino acids

Glutathione biosynthesis, glutamate => glutathione (module M00118, complete in this genome):
(1) L-Glutamate => gamma-L-Glutamyl-L-cysteine. ATP + L-Glutamate + L-Cysteine <=> ADP + Orthophosphate + gamma-L-Glutamyl-L-cysteine (R00894, EC 6.3.2.2). Catalysed by glutamate---cysteine ligase catalytic subunit: N7525_002507; glutamate---cysteine ligase regulatory subunit: N7525_002530.
(2) gamma-L-Glutamyl-L-cysteine => Glutathione. ATP + gamma-L-Glutamyl-L-cysteine + Glycine <=> ADP + Orthophosphate + Glutathione (R00497, EC 6.3.2.3). Catalysed by glutathione synthase: N7525_008297.

Further reactions:
  5-Oxoproline => L-Glutamate. ATP + 5-Oxoproline + 2 H2O <=> ADP + Orthophosphate + L-Glutamate (R00251, EC 3.5.2.9). Catalysed by 5-oxoprolinase (ATP-hydrolysing): N7525_003609, N7525_004057, N7525_004722, N7525_006154, N7525_009596.
  NADPH + Glutathione disulfide => NADP+ + Glutathione. 2 Glutathione + NADP+ <=> Glutathione disulfide + NADPH + H+ (R00115, EC 1.8.1.7). Catalysed by glutathione reductase (NADPH): N7525_010347.
  Glutathione => Cys-Gly + L-Glutamate. Glutathione + H2O <=> Cys-Gly + L-Glutamate (R00494, EC 3.4.19.13). Catalysed by gamma-glutamyltranspeptidase / glutathione hydrolase: N7525_005840, N7525_007519.
  Cys-Gly => Glycine + L-Cysteine. Cys-Gly + H2O <=> L-Cysteine + Glycine (R00899, EC 3.4.13.-). Catalysed by Cys-Gly metallodipeptidase DUG1: N7525_009259.
  Glutathione + L-Amino acid => (5-L-Glutamyl)-L-amino acid + Cys-Gly. Glutathione + L-Amino acid <=> Cys-Gly + (5-L-Glutamyl)-L-amino acid (R01262, EC 2.3.2.2). Catalysed by gamma-glutamyltranspeptidase / glutathione hydrolase: N7525_005840, N7525_007519.
  RX + Glutathione => R-S-Glutathione. RX + Glutathione <=> Halide + R-S-Glutathione (R03522, EC 2.5.1.18). Catalysed by glutathione S-transferase: N7525_000843, N7525_000893, N7525_001168, N7525_001932, N7525_003122, N7525_003709, N7525_004075, N7525_005165, N7525_005732, N7525_007541, N7525_007593, N7525_010731; glutathione dehydrogenase/transferase: N7525_006756, N7525_007147.
  R-S-Glutathione => R-S-Cysteinylglycine + L-Glutamate. R-S-Glutathione + H2O <=> R-S-Cysteinylglycine + L-Glutamate (R03916, EC 2.3.2.2). Catalysed by gamma-glutamyltranspeptidase / glutathione hydrolase: N7525_005840, N7525_007519.
  R-S-Cysteinylglycine => S-Substituted L-cysteine + Glycine. R-S-Cysteinylglycine + H2O <=> S-Substituted L-cysteine + Glycine (R04951, EC 3.4.13.-). Catalysed by Cys-Gly metallodipeptidase DUG1: N7525_009259.
  Glutathione <=> Cys-Gly + 5-Oxoproline (R11861, EC 4.3.2.7). Catalysed by glutathione-specific gamma-glutamylcyclotransferase: N7525_008790.
  Glutathione => Glutathione disulfide. 2 Glutathione + ROOH <=> Glutathione disulfide + H2O + ROH (R12578, EC 1.11.1.27). Catalysed by glutaredoxin/glutathione-dependent peroxiredoxin: N7525_000712, N7525_001468.
  Tryparedoxin => Tryparedoxin disulfide. 2'-Deoxyribonucleoside diphosphate + Tryparedoxin disulfide + H2O <=> Ribonucleoside diphosphate + Tryparedoxin (R08363, EC 1.17.4.1). Catalysed by ribonucleoside-diphosphate reductase subunit M1: N7525_004568; ribonucleoside-diphosphate reductase subunit M2: N7525_007223.
  Trypanothione => Trypanothione disulfide. 2'-Deoxyribonucleoside diphosphate + Trypanothione disulfide + H2O <=> Ribonucleoside diphosphate + Trypanothione (R08364, EC 1.17.4.1). Catalysed by ribonucleoside-diphosphate reductase subunit M1: N7525_004568; ribonucleoside-diphosphate reductase subunit M2: N7525_007223.
  NADP+ => NADPH. Isocitrate + NADP+ <=> 2-Oxoglutarate + CO2 + NADPH + H+ (R00267, EC 1.1.1.42). Catalysed by isocitrate dehydrogenase: N7525_008801.
  NADP+ => NADPH. 6-Phospho-D-gluconate + NADP+ <=> D-Ribulose 5-phosphate + CO2 + NADPH + H+ (R01528, EC 1.1.1.44). Catalysed by 6-phosphogluconate dehydrogenase: N7525_001484, N7525_001673, N7525_004667.
  NADP+ => NADPH. beta-D-Glucose 6-phosphate + NADP+ <=> D-Glucono-1,5-lactone 6-phosphate + NADPH + H+ (R02736, EC 1.1.1.363, 1.1.1.49). Catalysed by glucose-6-phosphate 1-dehydrogenase: N7525_008775.
  L-Ornithine => Putrescine. L-Ornithine <=> Putrescine + CO2 (R00670, EC 4.1.1.17). Catalysed by ornithine decarboxylase: N7525_003417, N7525_008353.
  Putrescine => Spermidine. S-Adenosylmethioninamine + Putrescine <=> 5'-Methylthioadenosine + Spermidine (R01920, EC 2.5.1.16). Catalysed by spermidine synthase: N7525_002930.
  Cadaverine => Aminopropylcadaverine. S-Adenosylmethioninamine + Cadaverine <=> 5'-Methylthioadenosine + Aminopropylcadaverine (R08359, EC 2.5.1.16). Catalysed by spermidine synthase: N7525_002930.

Modules complete in this genome:
  Glutathione biosynthesis, glutamate => glutathione (M00118)
